Cellular respiration > oxidative phosphorylation > cytochrome c oxidase complex > accessory assembly components > component COX17
Vanilla planifolia, MapMan bin assignment (PLAZA 5.0)

Identifier: 2.4.5.2.5
Parent bin: Cellular respiration > oxidative phosphorylation > cytochrome c oxidase complex > accessory assembly components

Genes assigned to this bin (1):
- HPP92_010342
